Lipid IV(A) biosynthesis in Advenella incenata

Class: Glycolipid biosynthesis. Proteins placed by automatic annotation (unreviewed entries).

Sub-pathway: lipid IV(A) from (3R)-3-hydroxytetradecanoyl-[acyl-carrier-protein] and UDP-N-acetyl-alpha-D-glucosamine
Step 1 of 6: acyl-[acyl-carrier-protein]--UDP-N-acetylglucosamine O-acyltransferase (EC 2.3.1.129). Genes: lpxA (EV681_2079, A0A4Q7VUG6)
  a (3R)-hydroxyacyl-[ACP] + UDP-N-acetyl-alpha-D-glucosamine = a UDP-3-O-[(3R)-3-hydroxyacyl]-N-acetyl-alpha-D-glucosamine + holo-[ACP] [RHEA:67812]
Step 2 of 6: UDP-3-O-acyl-N-acetylglucosamine deacetylase (EC 3.5.1.108). Genes: lpxC (EV681_3360, A0A4Q7V855)
  a UDP-3-O-[(3R)-3-hydroxyacyl]-N-acetyl-alpha-D-glucosamine + H2O = a UDP-3-O-[(3R)-3-hydroxyacyl]-alpha-D-glucosamine + acetate [RHEA:67816]
Step 4 of 6: UDP-2,3-diacylglucosamine diphosphatase (EC 3.6.1.54). Genes: lpxH (EV681_3601, A0A4Q7VB68)
  UDP-2-N,3-O-bis[(3R)-3-hydroxytetradecanoyl]-alpha-D-glucosamine + H2O = 2-N,3-O-bis[(3R)-3-hydroxytetradecanoyl]-alpha-D-glucosaminyl 1-phosphate + UMP + 2 H(+) [RHEA:25213]
Step 6 of 6: tetraacyldisaccharide 4'-kinase (EC 2.7.1.130). Genes: lpxK (EV681_3935, A0A4Q7VBE9)
  a lipid A disaccharide + ATP = a lipid IVA + ADP + H(+) [RHEA:67840]
